FMN biosynthesis in Ameiurus melas

Class: Cofactor biosynthesis. Proteins placed by automatic annotation (unreviewed entries).

Sub-pathway: FMN from riboflavin (ATP route)
Step 1 of 1: riboflavin kinase (EC 2.7.1.26). Genes: AMELA_G00286520 (A0A7J5ZIP3)
  riboflavin + ATP = FMN + ADP + H(+) [RHEA:14357]
